Acetate Metabolism (PW363896)

Organism: Escherichia coli O157:H7 str. EC4115
Category: Metabolic
Propagated by homology from PW002090

Description
The acetate biosynthesis starts with acetyl-CoA reacting with phosphate through a phosphate acetyltransferase resulting in the release of a coenzyme A and an acetyl phosphate. The latter compound in turn reacts with ADP through an acetate kinase resulting in the release of an ATP and an acetate. The acetate reacts with ATP and coenzyme A through an acetyl-CoA synthase resulting in the release of a diphosphate, an AMP and an acetyl-CoA. Acetyl-CoA can be biosynthesized by acetoacetate reacting with an acetyl-CoA through an acetoacetyl-CoA transferase resulting in the release of an acetate and an acetoacetyl-CoA. The acetoacetyl-CoA reacts with an acetyl-CoA acetyltransferase resulting in the release of an coenzyme A and 2 acetyl-CoA

Reactions among these elements
1. Acetoacetyl-CoA => Coenzyme A + Acetyl-CoA; catalyst: acetyl-CoA acetyltransferase
2. Acetoacetyl-CoA + Coenzyme A <=> 2 Acetyl-CoA; catalyst: acetyl-CoA acetyltransferase, Acetyl-CoA acetyltransferase
3. Acetylphosphate + Adenosine diphosphate => Adenosine triphosphate + Acetic acid; catalyst: acetate kinase

Proteins
Phosphate acetyltransferase; Acetate kinase; Acetyl-coenzyme A synthetase; Acetyl-CoA acetyltransferase; Acetate CoA-transferase subunit alpha; Acetate CoA-transferase subunit beta

Genes in the diagram
pta, ackA, acs, atoB, atoD, atoA

Compounds and other labels in the diagram
Acetic acid; Acetoacetic acid; Acetoacetyl-CoA; Acetyl-CoA; Acetylphosphate; Adenosine diphosphate; Adenosine monophosphate; Adenosine triphosphate; Coenzyme A; Magnesium; Phosphate; Pyrophosphate